Pathway: Other glycan degradation - Lactobacillus delbrueckii subsp. bulgaricus ND02
KEGG pathway lde00511
Organism: Lactobacillus delbrueckii subsp. bulgaricus ND02 (Prokaryotes > Bacteria > Bacilli > Lactobacillus)
Genes are placed on KEGG's reference pathway by orthology. The organism may not use every step.
Class: Metabolism > Glycan biosynthesis and metabolism

Genes:
- LDBND_1076: Beta-galactosidase [K01190; EC 3.2.1.23]
